A KEGG organism pathway
Organism: Echinicola vietnamensis (Prokaryotes > Bacteria > Bacteroidota > Echinicola)
The steps and any description are KEGG's general ones. This genome's genes are matched to them by orthology.

## Genes
* Echvi_0960: DNA mismatch repair protein MutS [K03555]
* Echvi_1233: mismatch repair ATPase (MutS family) [K03555]
* Echvi_2256: mismatch repair ATPase (MutS family) [K07456]
* Echvi_0780: DNA mismatch repair protein MutL [K03572]
* Echvi_0292: DNA/RNA helicase, superfamily I [K03657; EC 5.6.2.4]
* Echvi_0442: DNA/RNA helicase, superfamily I [K03657; EC 5.6.2.4]
* Echvi_1935: DNA/RNA helicase, superfamily I [K03657; EC 5.6.2.4]
* Echvi_4445: DNA/RNA helicase, superfamily I [K03657; EC 5.6.2.4]
* Echvi_3954: exodeoxyribonuclease VII, large subunit [K03601; EC 3.1.11.6]
* Echvi_3955: Exonuclease VII small subunit [K03602; EC 3.1.11.6]
* Echvi_1332: single-stranded-DNA-specific exonuclease RecJ [K07462; EC 3.1.-.-]
* Echvi_1247: single stranded DNA-binding protein [K03111]
* Echvi_3140: single stranded DNA-binding protein [K03111]
* Echvi_3877: single stranded DNA-binding protein [K03111]
* Echvi_2020: DNA-directed DNA polymerase III PolC [K02337; EC 2.7.7.7]
* Echvi_0297: DNA polymerase III, beta subunit [K02338; EC 2.7.7.7]
* Echvi_3475: DNA polymerase III, delta subunit [K02340; EC 2.7.7.7]
* Echvi_1741: DNA polymerase III, gamma/tau subunit [K02341; EC 2.7.7.7]
* Echvi_1270: DNA polymerase III, alpha subunit (gram-positive type) [K02342; EC 2.7.7.7]
* Echvi_2564: exonuclease, DNA polymerase III, epsilon subunit family [K02342; EC 2.7.7.7]
* Echvi_3818: DNA polymerase III epsilon subunit-like 3'-5' exonuclease [K02342; EC 2.7.7.7]
* Echvi_3957: DNA ligase, NAD-dependent [K01972; EC 6.5.1.2]
* Echvi_1408: DNA adenine methylase Dam [K06223; EC 2.1.1.72]

This pathway is Mismatch repair - Echinicola vietnamensis.
KEGG pathway evi03430
Class: Genetic Information Processing > Replication and repair

DNA mismatch repair (MMR) is a highly conserved biological pathway that plays a key role in maintaining genomic stability. MMR corrects DNA mismatches generated during DNA replication, thereby preventing mutations from becoming permanent in dividing cells. MMR also suppresses homologous recombination and was recently shown to play a role in DNA damage signaling. Defects in MMR are associated with genome-wide instability, predisposition to certain types of cancer including HNPCC, resistance to certain chemotherapeutic agents, and abnormalities in meiosis and sterility in mammalian systems. The Escherichia coli MMR pathway has been extensively studied and is well characterized. In E. coli, the mismatch-activated MutS-MutL-ATP complex licenses MutH to incise the nearest unmethylated GATC sequence. UvrD and an exonuclease generate a gap. This gap is filled by pol III and DNA ligase. The GATC sites are then methylated by Dam. Several human MMR proteins have been identified based on their homology to E. coli MMR proteins. These include human homologs of MutS and MutL. Although E. coli MutS and MutL proteins are homodimers, human MutS and MutL homologs are heterodimers. The role of hemimethylated dGATC sites as a signal for strand discrimination is not conserved from E. coli to human. Human MMR is presumed to be nick-directed in vivo, and is thought to discriminate daughter and template strands using a strand-specific nick.
